# Protein homeostasis > ubiquitin-proteasome system > ubiquitin-fold protein conjugation > Cullin-based ubiquitylation complexes > CUL4-DDB1 E3 ubiquitin ligase complexes > substrate adaptor activities > COP1-SPA substrate adaptor subcomplex > component COP1

Organism: Arabidopsis thaliana
Source: MapMan bin assignment (PLAZA 5.0)

Genes assigned to this bin (1):
- COP1 (Transducin/WD40 repeat-like superfamily protein)

Identifier: 19.2.2.8.3.4.4.1
Parent bin: Protein homeostasis > ubiquitin-proteasome system > ubiquitin-fold protein conjugation > Cullin-based ubiquitylation complexes > CUL4-DDB1 E3 ubiquitin ligase complexes > substrate adaptor activities > COP1-SPA substrate adaptor subcomplex
